A KEGG organism pathway
Organism: Brucella ceti TE28753-12 (Prokaryotes > Bacteria > Alphaproteobacteria > Brucella)
Projected from a reference pathway through KEGG orthologs, so not all of it need apply to this organism.
Only part of this genome's gene assignments is listed here.

## Reaction sequence 1
Step 1: D-Fructose 6-phosphate <=> D-Mannose 6-phosphate. D-Mannose 6-phosphate <=> D-Fructose 6-phosphate (R00772, EC 5.3.1.8). Catalysed by mannose-1-phosphate guanylyltransferase / mannose-6-phosphate isomerase: V568_201014.
Step 2: D-Mannose 6-phosphate <=> D-Mannose 1-phosphate (R01818, EC 5.4.2.8). Catalysed by phosphomannomutase: V568_201013.
Step 3: D-Mannose 1-phosphate => GDP-mannose. GTP + D-Mannose 1-phosphate <=> Diphosphate + GDP-mannose (R00885, EC 2.7.7.13). Catalysed by mannose-1-phosphate guanylyltransferase: V568_101596; mannose-1-phosphate guanylyltransferase / mannose-6-phosphate isomerase: V568_201014.

## Reaction sequence 2
Step 1: GDP-mannose => GDP-4-dehydro-6-deoxy-D-mannose. GDP-mannose <=> GDP-4-dehydro-6-deoxy-D-mannose + H2O (R00888, EC 4.2.1.47). Catalysed by GDPmannose 4,6-dehydratase: V568_101611, gmd (V568_200949).
Step 2: GDP-4-dehydro-6-deoxy-D-mannose => GDP-L-fucose. GDP-L-fucose + NADP+ <=> GDP-4-dehydro-6-deoxy-D-mannose + NADPH + H+ (R05692, EC 1.1.1.271). Catalysed by GDP-L-fucose synthase: V568_200950.

## Further reactions
* D-Fructose => D-Fructose 6-phosphate. ATP + D-Fructose <=> ADP + D-Fructose 6-phosphate (R00760, EC 2.7.1.4). Catalysed by fructokinase: V568_102085.
* D-Fructose 1,6-bisphosphate => D-Fructose 6-phosphate. D-Fructose 1,6-bisphosphate + H2O <=> D-Fructose 6-phosphate + Orthophosphate (R00762, EC 3.1.3.11). Catalysed by fructose-1,6-bisphosphatase I: V568_200472; fructose-1,6-bisphosphatase II / sedoheptulose-1,7-bisphosphatase: glpX (V568_100801).
* D-Fructose 1,6-bisphosphate <=> D-Glyceraldehyde 3-phosphate. D-Fructose 1,6-bisphosphate <=> Glycerone phosphate + D-Glyceraldehyde 3-phosphate (R01068, EC 4.1.2.13). Catalysed by fructose-bisphosphate aldolase, class II: V568_200473.
* D-Fructose 1-phosphate <=> Glycerone phosphate + D-Glyceraldehyde (R02568, EC 4.1.2.13). Catalysed by fructose-bisphosphate aldolase, class II: V568_200473.
* D-Mannose => D-Mannose 6-phosphate. Protein N(pi)-phospho-L-histidine + D-Mannose <=> Protein histidine + D-Mannose 6-phosphate (R02630, EC 2.7.1.191). Catalysed by mannose PTS system EIIA component: V568_102310.
* alpha-D-Glucose <=> D-Fructose (R00878, EC 5.3.1.5). Catalysed by xylose isomerase: V568_101588.
* L-Fuculose 1-phosphate => (S)-Lactaldehyde + Glycerone phosphate. L-Fuculose 1-phosphate <=> Glycerone phosphate + (S)-Lactaldehyde (R02262, EC 4.1.2.17). Catalysed by L-fuculose-phosphate aldolase: V568_200206.
* 2-Dehydro-3-deoxy-L-fuconate => 2,4-Diketo-3-deoxy-L-fuconate. 2-Dehydro-3-deoxy-L-fuconate + NAD+ <=> 2,4-Diketo-3-deoxy-L-fuconate + NADH + H+ (R10690, EC 1.1.1.434). Catalysed by 2-dehydro-3-deoxy-L-fuconate 4-dehydrogenase: V568_101940.
* alpha-L-Fucopyranose <=> beta-L-Fucopyranose (R10764, EC 5.1.3.29). Catalysed by L-fucose mutarotase: V568_100729.
* D-Mannitol 1-phosphate <=> Mannitol. D-Mannitol 1-phosphate + H2O <=> Mannitol + Orthophosphate (R02167, EC 3.1.3.22). Catalysed by mannitol-1-/sugar-/sorbitol-6-phosphatase: V568_101252.

This pathway is Fructose and mannose metabolism - Brucella ceti TE28753-12.
KEGG pathway bcee00051
Class: Metabolism > Carbohydrate metabolism

## Modules complete in this genome
* GDP-L-Fuc biosynthesis, GDP-Man => GDP-L-Fuc (M01016)
* GDP-Man biosynthesis, Fru-6P => GDP-Man (M01000)
